Pathway: Folate transport and metabolism - Alkalimarinus alittae
KEGG pathway alkm04981
Organism: Alkalimarinus alittae (Prokaryotes > Bacteria > other Gammaproteobacteria > Alkalimarinus)
Projected from a reference pathway through KEGG orthologs, so not all of it need apply to this organism.
Class: Organismal Systems > Digestive system

Genes:
NKI27_03080: 5-formyltetrahydrofolate cyclo-ligase [K01934; EC 6.3.3.2]
NKI27_15910: dihydrofolate reductase [K00287; EC 1.5.1.3]
NKI27_16420: serine hydroxymethyltransferase [K00600; EC 2.1.2.1]
NKI27_15920: thymidylate synthase [K00560; EC 2.1.1.45]
metH (NKI27_09190): methionine synthase [K00548; EC 2.1.1.13]
